Cyanoamino acid metabolism - Bythopirellula goksoeyrii
KEGG pathway bgok00460
Organism: Bythopirellula goksoeyrii (Prokaryotes > Bacteria > Planctomycetota > Bythopirellula)
Genes are placed on KEGG's reference pathway by orthology. The organism may not use every step.
Class: Metabolism > Metabolism of other amino acids

Reactions:
* 3-Cyano-L-alanine => gamma-Glutamyl-beta-cyanoalanine. 3-Cyano-L-alanine + L-Glutamate <=> gamma-Glutamyl-beta-cyanoalanine + H2O (R03970, EC 2.3.2.2). Catalysed by gamma-glutamyltranspeptidase / glutathione hydrolase: ggt_1 (Pr1d_18290), ggt_2 (Pr1d_37910).
* 3-Aminopropiononitrile => gamma-Glutamyl-beta-aminopropiononitrile. 3-Aminopropiononitrile + L-Glutamate <=> gamma-Glutamyl-beta-aminopropiononitrile + H2O (R03971, EC 2.3.2.2). Catalysed by gamma-glutamyltranspeptidase / glutathione hydrolase: ggt_1, ggt_2.
* Dhurrin => (S)-4-Hydroxymandelonitrile. Dhurrin + H2O <=> (S)-4-Hydroxymandelonitrile + beta-D-Glucose (R10035, EC 3.2.1.21). Catalysed by beta-glucosidase: bglX_1 (Pr1d_12530), bglX_2 (Pr1d_13440); beta-glucosidase: bglA_1 (Pr1d_27500).
* Glycine <=> L-Serine. 5,10-Methylenetetrahydrofolate + Glycine + H2O <=> Tetrahydrofolate + L-Serine (R00945, EC 2.1.2.1). Catalysed by glycine hydroxymethyltransferase: glyA (Pr1d_48220).
* Prunasin => Mandelonitrile. Prunasin + H2O <=> Mandelonitrile + D-Glucose (R02558, EC 3.2.1.21). Catalysed by beta-glucosidase: bglX_1, bglX_2; beta-glucosidase: bglA_1.
* Amygdalin => Prunasin. Prunasin + D-Glucose <=> Amygdalin + H2O (R02985, EC 3.2.1.21). Catalysed by beta-glucosidase: bglX_1, bglX_2; beta-glucosidase: bglA_1.
* Lotaustralin => (2R)-2-Hydroxy-2-methylbutanenitrile. Lotaustralin + H2O <=> (2R)-2-Hydroxy-2-methylbutanenitrile + beta-D-Glucose (R10039, EC 3.2.1.21). Catalysed by beta-glucosidase: bglX_1, bglX_2; beta-glucosidase: bglA_1.
* Linamarin => Acetone cyanohydrin. Linamarin + H2O <=> Acetone cyanohydrin + beta-D-Glucose (R10040, EC 3.2.1.21). Catalysed by beta-glucosidase: bglX_1, bglX_2; beta-glucosidase: bglA_1.
